Methionine Metabolism in Rhodohalobacter halophilus JZ3C29
Subsystem of EMBL GEMs Rhodohalobacter halophilus JZ3C29, a genome-scale metabolic model of Rhodohalobacter halophilus JZ3C29. It holds 19 reactions and 12 genes.
The model file names no subsystems; reactions are grouped by the subsystem or pathway that their identifiers have in BiGG, VMH, KEGG or MetaCyc, so a group may be only a fragment of its pathway.

- Acetyl-CoA + L-Homoserine ⇌ Coenzyme A + O Acetyl L homoserine in the cytosol. Homoserine O trans acetylase (EC 2.3.1.31), encoded by WP_069132738.1 or WP_069132741.1.
- Hydrogen sulfide + O Acetyl L homoserine → Acetate + H+ + L-Homocysteine in the cytosol. O acetylhomoserine  thiol  lyase (EC 2.5.1.49), encoded by WP_069130334.1 or WP_069132738.1.
- S-Adenosyl-L-homocysteine + H2O ⇌ Adenosine + L-Homocysteine in the cytosol. Adenosylhomocysteinase (EC 3.3.1.1), encoded by WP_069133410.1.
- L-Homocysteine + L-Serine → L-Cystathionine + H2O in the cytosol. Cystathionine beta synthase (EC 4.2.1.22), encoded by WP_069132716.1.
- L-Cystathionine + H2O → 2-Oxobutanoate + L-Cysteine + Ammonium in the cytosol. Cystathionine g lyase (EC 4.4.1.1), encoded by WP_069130334.1.
- L-Cysteine + O Acetyl L homoserine → Acetate + L-Cystathionine + H+ in the cytosol. Metb1 (EC 2.5.1.48), encoded by WP_069130334.1.
- L-Cysteine + O-Succinyl-L-homoserine → L-Cystathionine + H+ + Succinate in the cytosol. O-succinylhomoserine lyase (L-cysteine) (EC 2.5.1.48), encoded by WP_069130334.1 or WP_069132738.1 or (WP_069130334.1 and WP_069130458.1).
- 5-Methyltetrahydrofolate + L-Homocysteine → H+ + L-Methionine + 5,6,7,8-Tetrahydrofolate in the cytosol. Methionine synthase (EC 2.1.1.13), encoded by WP_069130826.1.
- ATP + H2O + L-Methionine → S-Adenosyl-L-methionine + Phosphate + Diphosphate in the cytosol. Methionine adenosyltransferase (EC 2.5.1.6), encoded by WP_069131917.1.
- S-Adenosyl-L-methionine + Cytosine ⇌ S-Adenosyl-L-homocysteine + H+ + 5-Methylcytosine in the cytosol. Cytosine 5 methyltransferase (EC 2.1.1.37), no gene assigned.
- H2O + L-Methionine → 2-Oxobutanoate + Ammonium + Methanethiol in the cytosol. Methionine g lyase (EC 4.4.1.11), encoded by WP_069130458.1 or WP_083750016.1.
- Hydrogen peroxide + L-Methionine → H2O + L-Methionine Sulfoxide in the cytosol. Methionine oxidation (spontaneous), spontaneous (no gene).
- L-Methionine Sulfoxide + Reduced thioredoxin → H2O + L-Methionine + Oxidized thioredoxin in the cytosol. L-methionine-S-oxide reductase (EC 1.8.4.14), encoded by WP_083750093.1.
- Hydrogen peroxide + L-Methionine → H2O + L-methionine-R-sulfoxide in the cytosol. Methionine oxidation 2 (spontaneous), spontaneous (no gene).
- L-methionine-R-sulfoxide + Reduced thioredoxin → H2O + L-Methionine + Oxidized thioredoxin in the cytosol. L-methionine-R-sulfoxide reductase (EC 1.8.4.14), encoded by WP_069132028.1 or WP_083750093.1 or (WP_069132028.1 and WP_069132332.1).
- 5-Methyltetrahydrofolate + L-Homocysteine → L-Methionine + 5,6,7,8-Tetrahydrofolate in the cytosol. METS (EC 2.1.1.13), encoded by WP_069130826.1.
- L-Homoserine + Succinyl-CoA → Coenzyme A + O-Succinyl-L-homoserine in the cytosol. Homoserine O-succinyltransferase (EC 2.3.1.46), no gene assigned.
- Hydrogen sulfide + O-Succinyl-L-homoserine → H+ + L-Homocysteine + Succinate in the cytosol. O-succinylhomoserine lyase (H2S) (EC 2.5.1.48), encoded by WP_069130334.1 or WP_069132738.1.
- H2O + O-Succinyl-L-homoserine → 2-Oxobutanoate + H+ + Ammonium + Succinate in the cytosol. O succinylhomoserine lyase  elimination   reversible (EC 4.2.99.9), encoded by WP_069130334.1 or (WP_069130334.1 and WP_069130458.1).

Genes: WP_069133410.1, WP_069130334.1, WP_069132738.1, WP_069132716.1, WP_069132741.1, WP_069131917.1, WP_069130458.1, WP_083750016.1, WP_069130826.1, WP_083750093.1, WP_069132028.1, WP_069132332.1